Organism: Pseudoclavibacter chungangensis. Proteins placed by automatic annotation (unreviewed entries).

Sub-pathway: XMP from IMP
Step 1 of 1: IMP dehydrogenase (EC 1.1.1.205). Genes: guaB (F8O01_02445, A0A7J5C141)
  IMP + NAD(+) + H2O = XMP + NADH + H(+) [RHEA:11708]

Pathway: XMP biosynthesis via de novo pathway (purine metabolism) in Pseudoclavibacter chungangensis.
